One subsystem of EMBL GEMs Pantoea dispersa EGD AAK13, a genome-scale metabolic model of Pantoea dispersa EGD AAK13: 9 reactions and 10 genes.
The model file names no subsystems; reactions are grouped by the subsystem or pathway that their identifiers have in BiGG, VMH, KEGG or MetaCyc, so a group may be only a fragment of its pathway.

1. Glycolaldehyde dehydrogenase, EC 1.2.1.21
   Glycolaldehyde + H2O + NAD+ => Glycolate + 2 H+ + NADH  (cytosol)
   Genes: WP_021506090.1

2. Aminomethyltransferase, EC 2.1.2.10
   5-Formyltetrahydrofolate + H+ => H2O + 5,10-Methenyltetrahydrofolate  (cytosol)
   Genes: WP_021506659.1

3. Methenyltetrahydrofolate cyclohydrolase, EC 3.5.4.9
   H2O + 5,10-Methenyltetrahydrofolate <=> 10-Formyltetrahydrofolate + H+  (cytosol)
   Genes: WP_021508629.1

4. Formyltetrahydrofolate deformylase, EC 3.5.1.10
   10-Formyltetrahydrofolate + H2O => Formate + H+ + 5,6,7,8-Tetrahydrofolate  (cytosol)
   Genes: purU

5. Glycine Cleavage System, EC 2.1.2.10
   Glycine + NAD+ + 5,6,7,8-Tetrahydrofolate => CO2 + 5,10-Methylenetetrahydrofolate + NADH + Ammonium  (cytosol)
   Genes: WP_021506665.1 and WP_021506666.1 and gcvP and lpdA

6. Methylenetetrahydrofolate dehydrogenase (NADP), EC 1.5.1.5
   5,10-Methylenetetrahydrofolate + NADP+ <=> 5,10-Methenyltetrahydrofolate + NADPH  (cytosol)
   Genes: WP_021508629.1

7. Tetrahydrofolate aminomethyltransferase, EC 2.1.2.10
   H2O + 5,10-Methenyltetrahydrofolate => 5-Formyltetrahydrofolate + H+  (cytosol)
   Genes: glyA

8. 5,10-methylenetetrahydrofolate reductase (NADH), EC 1.5.1.20
   2 H+ + 5,10-Methylenetetrahydrofolate + NADH => 5-Methyltetrahydrofolate + NAD+  (cytosol)
   Genes: metF

9. 5,10-methylenetetrahydrofolate reductase (NADH), EC 1.5.1.20
   H+ + 5,10-Methylenetetrahydrofolate + NADH => 5-Methyltetrahydrofolate + NAD+  (cytosol)
   Genes: metF

Genes: WP_021506659.1, purU, WP_021506090.1, WP_021506665.1, WP_021506666.1, gcvP, lpdA, WP_021508629.1, metF, glyA

Subsystem: Folate Metabolism